A KEGG organism pathway
Organism: Salinivibrio kushneri (Prokaryotes > Bacteria > other Gammaproteobacteria > Salinivibrio)
Genes are placed on KEGG's reference pathway by orthology. The organism may not use every step.

Reactions
- 7-Methyl-3-oxo-6-octenoyl-CoA => 5-Methylhex-4-enoyl-CoA. 7-Methyl-3-oxo-6-octenoyl-CoA + CoA <=> 5-Methylhex-4-enoyl-CoA + Acetyl-CoA (R08091, EC 2.3.1.16). Catalysed by acetyl-CoA acyltransferase: fadA (FCN78_00070), fadI (FCN78_09580).
- (2E)-5-Methylhexa-2,4-dienoyl-CoA => 3-Hydroxy-5-methylhex-4-enoyl-CoA. (2E)-5-Methylhexa-2,4-dienoyl-CoA + H2O <=> 3-Hydroxy-5-methylhex-4-enoyl-CoA (R08093, EC 4.2.1.17). Catalysed by 3-hydroxyacyl-CoA dehydrogenase / enoyl-CoA hydratase / 3-hydroxybutyryl-CoA epimerase: fadJ (FCN78_09575); 3-hydroxyacyl-CoA dehydrogenase / enoyl-CoA hydratase / 3-hydroxybutyryl-CoA epimerase / enoyl-CoA isomerase: fadB (FCN78_00075).
- 3-Hydroxy-5-methylhex-4-enoyl-CoA => 5-Methyl-3-oxo-4-hexenoyl-CoA. 3-Hydroxy-5-methylhex-4-enoyl-CoA + NAD+ <=> 5-Methyl-3-oxo-4-hexenoyl-CoA + NADH + H+ (R08094, EC 1.1.1.35). Catalysed by 3-hydroxyacyl-CoA dehydrogenase / enoyl-CoA hydratase / 3-hydroxybutyryl-CoA epimerase: fadJ; 3-hydroxyacyl-CoA dehydrogenase / enoyl-CoA hydratase / 3-hydroxybutyryl-CoA epimerase / enoyl-CoA isomerase: fadB.
- 5-Methyl-3-oxo-4-hexenoyl-CoA => 3-Methylcrotonyl-CoA. 5-Methyl-3-oxo-4-hexenoyl-CoA + CoA <=> 3-Methylcrotonyl-CoA + Acetyl-CoA (R08095, EC 2.3.1.16). Catalysed by acetyl-CoA acyltransferase: fadA, fadI.
- cis-2-Methyl-5-isopropylhexa-2,5-dienoyl-CoA => 3-Hydroxy-2,6-dimethyl-5-methylene-heptanoyl-CoA. cis-2-Methyl-5-isopropylhexa-2,5-dienoyl-CoA + H2O <=> 3-Hydroxy-2,6-dimethyl-5-methylene-heptanoyl-CoA (R06411, EC 4.2.1.17). Catalysed by 3-hydroxyacyl-CoA dehydrogenase / enoyl-CoA hydratase / 3-hydroxybutyryl-CoA epimerase: fadJ; 3-hydroxyacyl-CoA dehydrogenase / enoyl-CoA hydratase / 3-hydroxybutyryl-CoA epimerase / enoyl-CoA isomerase: fadB.
- trans-2-Methyl-5-isopropylhexa-2,5-dienoyl-CoA => 3-Hydroxy-2,6-dimethyl-5-methylene-heptanoyl-CoA. trans-2-Methyl-5-isopropylhexa-2,5-dienoyl-CoA + H2O <=> 3-Hydroxy-2,6-dimethyl-5-methylene-heptanoyl-CoA (R06412, EC 4.2.1.17). Catalysed by 3-hydroxyacyl-CoA dehydrogenase / enoyl-CoA hydratase / 3-hydroxybutyryl-CoA epimerase: fadJ; 3-hydroxyacyl-CoA dehydrogenase / enoyl-CoA hydratase / 3-hydroxybutyryl-CoA epimerase / enoyl-CoA isomerase: fadB.

Name of this pathway: Pinene, camphor and geraniol degradation - Salinivibrio kushneri
KEGG pathway sks00907
Class: Metabolism > Metabolism of terpenoids and polyketides
